Glycerophospholipid metabolism in Alteromonas hispanica

Class: Membrane lipid metabolism. Proteins placed by automatic annotation (unreviewed entries).

Member: glycerol-3-phosphate dehydrogenase [NAD(P)(+)] (EC 1.1.1.94); glycerol-3-phosphate dehydrogenase (NAD(+)) (EC 1.1.1.8). Genes: gpsA (GTW09_15810, A0A6L9MXU4)
  sn-glycerol 3-phosphate + NAD(+) = dihydroxyacetone phosphate + NADH + H(+) [RHEA:11092]
  sn-glycerol 3-phosphate + NADP(+) = dihydroxyacetone phosphate + NADPH + H(+) [RHEA:11096]
